Teichoic acid biosynthesis in Jeotgalibacillus salarius

Class: Cell wall biogenesis. Proteins placed by automatic annotation (unreviewed entries).

Member: N-acetylglucosaminyldiphosphoundecaprenol N-acetyl-beta-D-mannosaminyltransferase (EC 2.4.1.187). Genes: E2626_01715 (A0A4Y8LRI5)
  UDP-N-acetyl-alpha-D-mannosamine + N-acetyl-alpha-D-glucosaminyl-di-trans,octa-cis-undecaprenyl diphosphate = N-acetyl-beta-D-mannosaminyl-(1->4)-N-acetyl-alpha-D-glucosaminyl di-trans,octa-cis-undecaprenyl diphosphate + UDP + H(+) [RHEA:16053]
